Organism: Marinobacter salinexigens. Proteins placed by automatic annotation (unreviewed entries).

Sub-pathway: isopentenyl diphosphate from 1-deoxy-D-xylulose 5-phosphate
Step 1 of 6: 1-deoxy-D-xylulose-5-phosphate reductoisomerase (EC 1.1.1.267). Genes: dxr (FWJ25_17205, A0A5B0VAE6)
  2-C-methyl-D-erythritol 4-phosphate + NADP(+) = 1-deoxy-D-xylulose 5-phosphate + NADPH + H(+) [RHEA:13717]
Step 2 of 6: 2-C-methyl-D-erythritol 4-phosphate cytidylyltransferase (EC 2.7.7.60). Genes: ispD (FWJ25_09830, A0A5B0VIH4)
  2-C-methyl-D-erythritol 4-phosphate + CTP + H(+) = 4-CDP-2-C-methyl-D-erythritol + diphosphate [RHEA:13429]
Step 3 of 6: 4-(cytidine 5'-diphospho)-2-C-methyl-D-erythritol kinase (EC 2.7.1.148). Genes: ispE (FWJ25_12710, A0A5B0VGB1)
  4-CDP-2-C-methyl-D-erythritol + ATP = 4-CDP-2-C-methyl-D-erythritol 2-phosphate + ADP + H(+) [RHEA:18437]
Step 4 of 6: 2-C-methyl-D-erythritol 2,4-cyclodiphosphate synthase (EC 4.6.1.12). Genes: ispF (FWJ25_09835, A0A5B0VGK6)
  4-CDP-2-C-methyl-D-erythritol 2-phosphate = 2-C-methyl-D-erythritol 2,4-cyclic diphosphate + CMP [RHEA:23864]
Step 5 of 6: (E)-4-hydroxy-3-methylbut-2-enyl-diphosphate synthase (flavodoxin) (EC 1.17.7.3). Genes: ispG (FWJ25_10730, A0A5B0VH43)
  (2E)-4-hydroxy-3-methylbut-2-enyl diphosphate + oxidized [flavodoxin] + H2O + 2 H(+) = 2-C-methyl-D-erythritol 2,4-cyclic diphosphate + reduced [flavodoxin] [RHEA:43604]
Step 6 of 6: 4-hydroxy-3-methylbut-2-enyl diphosphate reductase (EC 1.17.7.4). Genes: ispH (FWJ25_16185, A0A5B0VC91)
  isopentenyl diphosphate + 2 oxidized [2Fe-2S]-[ferredoxin] + H2O = (2E)-4-hydroxy-3-methylbut-2-enyl diphosphate + 2 reduced [2Fe-2S]-[ferredoxin] + 2 H(+) [RHEA:24488]
  dimethylallyl diphosphate + 2 oxidized [2Fe-2S]-[ferredoxin] + H2O = (2E)-4-hydroxy-3-methylbut-2-enyl diphosphate + 2 reduced [2Fe-2S]-[ferredoxin] + 2 H(+) [RHEA:24825]

Pathway: isopentenyl diphosphate biosynthesis via DXP pathway (isoprenoid biosynthesis) in Marinobacter salinexigens.
